Pyridoxine 5'-phosphate biosynthesis in Rhizobacter gummiphilus

Class: Cofactor biosynthesis. Proteins placed by automatic annotation (unreviewed entries).

Sub-pathway: pyridoxine 5'-phosphate from D-erythrose 4-phosphate
Step 3 of 5: phosphoserine transaminase (EC 2.6.1.52). Genes: serC (A4W93_08200, A0A1W6L6L6)
  4-(phosphooxy)-L-threonine + 2-oxoglutarate = (R)-3-hydroxy-2-oxo-4-phosphooxybutanoate + L-glutamate [RHEA:16573]
  O-phospho-L-serine + 2-oxoglutarate = 3-phosphooxypyruvate + L-glutamate [RHEA:14329]
Step 5 of 5: pyridoxine 5'-phosphate synthase (EC 2.6.99.2). Genes: pdxJ (A4W93_23315, A0A1W6LEB2)
  3-amino-2-oxopropyl phosphate + 1-deoxy-D-xylulose 5-phosphate = pyridoxine 5'-phosphate + phosphate + 2 H2O + H(+) [RHEA:15265]
